Peptidoglycan recycling in Asticcacaulis benevestitus DSM 16100 = ATCC BAA-896

Class: Cell wall biogenesis. Proteins placed by automatic annotation (unreviewed entries).

Member: anhydro-N-acetylmuramic acid kinase (EC 2.7.1.170). Genes: anmK (ABENE_02145, V4RT33)
  1,6-anhydro-N-acetyl-beta-muramate + ATP + H2O = N-acetyl-D-muramate 6-phosphate + ADP + H(+) [RHEA:24952]
